Glycogen biosynthesis in Leiothrix lutea

Class: Glycan biosynthesis. Proteins placed by automatic annotation (unreviewed entries).

Member: glycogen(starch) synthase (EC 2.4.1.11). Genes: Gys2 (LEILUT_R01671, A0A7L1ZPA6)
  [(1->4)-alpha-D-glucosyl](n) + UDP-alpha-D-glucose = [(1->4)-alpha-D-glucosyl](n+1) + UDP + H(+) [RHEA:18549]
